Valine, leucine and isoleucine biosynthesis in unclassified Prevotella (metagenomic species pangenome msp_0918)
Subsystem of Gut microbiome atlas model msp_0918, a genome-scale metabolic model of unclassified Prevotella (metagenomic species pangenome msp_0918). It holds 13 reactions.
The model file names no subsystems; reactions are grouped by the subsystem or pathway that their identifiers have in BiGG, VMH, KEGG or MetaCyc, so a group may be only a fragment of its pathway.

1. rxn00735, EC 1.1.1.85
   NADH + CO2 + 2-Oxobutyrate <-> NAD + D-erythro-3-Methylmalate  (cytosol)

2. rxn02751
   H2O + Citraconate <-> D-erythro-3-Methylmalate  (cytosol)

3. 3-Carboxy-3-hydroxy-4-methylpentanoate 3-methyl-2-oxobutanoate-lyase, EC 2.3.3.13, 4.1.3.12
   H2O + Acetyl-CoA + 3-Methyl-2-oxobutanoate -> CoA + H+ + 2-Isopropylmalate  (cytosol)

4. 2-Isopropylmalate hydro-lyase, EC 4.2.1.33
   2-Isopropylmalate <-> H2O + 2-Isopropylmaleate  (cytosol)

5. 3-Isopropylmalate hydro-lyase, EC 4.2.1.33
   3-Isopropylmalate <-> H2O + 2-Isopropylmaleate  (cytosol)

6. 3-Isopropylmalate:NAD+ oxidoreductase, EC 1.1.1.85
   NAD + 3-Isopropylmalate <-> NADH + H+ + 2-isopropyl-3-oxosuccinate  (cytosol)

7. (R)-2,3-Dihydroxy-3-methylbutanoate:NADP+ oxidoreductase, EC 1.1.1.86
   NADPH + H+ + 2-Oxo-3-hydroxyisovalerate -> NADP + 2,3-Dihydroxy-isovalerate  (cytosol)

8. rxn05109, EC 2.3.3.-, 2.3.1.182
   H2O + Pyruvate + Acetyl-CoA -> CoA + H+ + D-Citramalate  (cytosol)

9. (R)-2-Methylmalate hydro-lyase, EC 4.2.1.35
   D-Citramalate <-> H2O + Citraconate  (cytosol)

10. 2-aceto-2-hydroxybutanoate synthase, EC 4.1.3.18
   Pyruvate + H+ + 2-Oxobutyrate -> CO2 + 2-Aceto-2-hydroxybutanoate  (cytosol)

11. (S)-2-Aceto-2-hydroxybutanoate:NADP+ oxidoreductase (isomerizing), EC 1.1.1.86, 5.4.99.3
   2-Aceto-2-hydroxybutanoate <-> (R)-3-Hydroxy-3-methyl-2-oxopentanoate  (cytosol)

12. (R)-2,3-Dihydroxy-3-methylpentanoate:NADP+ oxidoreductase, EC 1.1.1.86
   NADPH + H+ + (R)-3-Hydroxy-3-methyl-2-oxopentanoate -> NADP + 2,3-Dihydroxy-3-methylvalerate  (cytosol)

13. (R)-2,3-Dihydroxy-3-methylpentanoate hydro-lyase, EC 4.2.1.9
   2,3-Dihydroxy-3-methylvalerate -> H2O + 3MOP  (cytosol)